# Notch signaling pathway - Anas platyrhynchos (mallard)
KEGG pathway apla04330
Organism: Anas platyrhynchos (mallard) (Eukaryotes > Animals > Birds > Anseriformes)
Derived from the reference map by orthology, which does not show that the pathway is active here.
Class: Environmental Information Processing > Signal transduction

[Interactions and regulation (reference wiring, genes placed by orthology)]
MFNG/LFNG/RFNG activates and inhibits NOTCH1/NOTCH2.
NOTCH1/NOTCH2 activates DTX2 group (DTX2, DTX4, DTX3L, DTX1).
NOTCH1/NOTCH2 is linked to RBPJ/RBPJL via Notch intracellular domain.
RBPJ/RBPJL induces expression of HES4 group (HES4, HES1, HES5, 101799229 [HES5], 101799414 [HES5]), PTCRA, HEY2/HEY1/HEYL and NRARP.
RBPJ/RBPJL binds SNW1.
DLL4/DLL1 activates NOTCH1/NOTCH2.
JAG1/JAG2 activates and inhibits NOTCH1/NOTCH2.
ADAM17 activates NOTCH1/NOTCH2.
NUMB inhibits NOTCH1/NOTCH2.
ITCH inhibits NOTCH1/NOTCH2 by ubiquitination.
The complex of APH1A/119714472 [APH1] + PSEN1/PSEN2 + NCSTN activates NOTCH1/NOTCH2.
The complex of EP300 group (EP300, CREBBP, KAT2B, KAT2A) + MAML1/MAML3/MAML2 activates RBPJ/RBPJL.
DVL1/DVL3 inhibits NOTCH1/NOTCH2.
SPEN inhibits RBPJ/RBPJL.
The complex of HDAC2/HDAC1 + CTBP1/CTBP2/101798753 [CTBP] inhibits RBPJ/RBPJL.
HES4/HES1 inhibits RBPJ/RBPJL.
The complex of HDAC2/HDAC1 + TLE2 group (TLE2, TLE3, TLE4, TLE1, 101804149 [GRO]) inhibits RBPJ/RBPJL.
The complex of HDAC2/HDAC1 + CIRSR + NCOR2 inhibits RBPJ/RBPJL.
NRARP inhibits RBPJ/RBPJL.
ATXN1L/ATXN1 inhibits RBPJ/RBPJL.

[Genes]
DLL4 (101792399): delta-like protein 4 [K06051]
DLL1 (101803503): delta-like protein 1 [K06051]
JAG1 (101801713): protein jagged-1 isoform X1 [K06052]
JAG2 (101800386): protein jagged-2 isoform X1 [K21635]
MFNG (101790022): beta-1,3-N-acetylglucosaminyltransferase manic fringe isoform X1 [K05948; EC 2.4.1.222]
LFNG (101797427): beta-1,3-N-acetylglucosaminyltransferase lunatic fringe [K05948; EC 2.4.1.222]
RFNG (101800803): beta-1,3-N-acetylglucosaminyltransferase radical fringe [K05948; EC 2.4.1.222]
NOTCH1 (101793300): LOW QUALITY PROTEIN: neurogenic locus notch homolog protein 1 [K02599]
NOTCH2 (101800396): LOW QUALITY PROTEIN: neurogenic locus notch homolog protein 2 [K20994]
RBPJ (101802372): recombining binding protein suppressor of hairless isoform X3 [K06053]
RBPJL (101805321): recombining binding protein suppressor of hairless-like protein [K06053]
HES4 (101792654): LOW QUALITY PROTEIN: transcription factor HES-4 [K06054]
HES1 (113844479): transcription factor HES-1 [K06054]
101799229: transcription factor HES-5 [K06055]
101799414: transcription factor HES-5 [K06055]
HES5 (101799035): transcription factor HES-5 [K06055]
HEY2 (101792287): hairy/enhancer-of-split related with YRPW motif protein 2 isoform X1 [K09091]
HEY1 (101795495): hairy/enhancer-of-split related with YRPW motif protein 1 [K09091]
HEYL (101804919): hairy/enhancer-of-split related with YRPW motif-like protein [K09091]
PTCRA (113843029): pre T-cell antigen receptor alpha [K06056]
NRARP (101790072): notch-regulated ankyrin repeat-containing protein [K26480]
DVL1 (101795365): segment polarity protein dishevelled homolog DVL-1 isoform X2 [K02353]
DVL3 (101803917): segment polarity protein dishevelled homolog DVL-3 isoform X1 [K02353]
NUMB (101789669): protein numb homolog isoform X2 [K06057]
ITCH (101795643): E3 ubiquitin-protein ligase Itchy homolog isoform X2 [K05632; EC 2.3.2.26]
DTX2 (101795814): probable E3 ubiquitin-protein ligase DTX2 isoform X1 [K06058; EC 2.3.2.27]
DTX4 (101800263): LOW QUALITY PROTEIN: E3 ubiquitin-protein ligase DTX4 [K06058; EC 2.3.2.27]
DTX3L (110352909): E3 ubiquitin-protein ligase DTX3L [K06058; EC 2.3.2.27]
DTX1 (101794642): LOW QUALITY PROTEIN: E3 ubiquitin-protein ligase DTX1 [K06058; EC 2.3.2.27]
ADAM17 (101794295): LOW QUALITY PROTEIN: disintegrin and metalloproteinase domain-containing protein 17 [K06059; EC 3.4.24.86]
PSEN1 (101804384): presenilin-1 isoform X2 [K04505; EC 3.4.23.-]
PSEN2 (101791857): presenilin-2 isoform X1 [K04522; EC 3.4.23.-]
NCSTN (119713795): nicastrin [K06171]
APH1A (113839891): LOW QUALITY PROTEIN: gamma-secretase subunit APH-1A [K06172]
119714472: gamma-secretase subunit Aph-1b-like [K06172]
MAML1 (101791113): LOW QUALITY PROTEIN: mastermind-like protein 1 [K06061]
MAML3 (101798689): mastermind-like protein 3 isoform X1 [K06061]
MAML2 (101804735): mastermind-like protein 2 [K06061]
EP300 (101796241): histone acetyltransferase p300 [K04498; EC 2.3.1.48]
CREBBP (101800809): LOW QUALITY PROTEIN: CREB-binding protein [K04498; EC 2.3.1.48]
KAT2B (113839593): LOW QUALITY PROTEIN: histone acetyltransferase KAT2B [K06062; EC 2.3.1.48]
KAT2A (119714100): LOW QUALITY PROTEIN: histone acetyltransferase KAT2A [K06062; EC 2.3.1.48]
SNW1 (101804739): SNW domain-containing protein 1 [K06063]
CTBP1 (101805260): C-terminal-binding protein 1 isoform X6 [K04496; EC 1.1.1.428]
CTBP2 (101793303): C-terminal-binding protein 2 isoform X1 [K04496; EC 1.1.1.428]
101798753: C-terminal-binding protein 2 isoform X1 [K04496; EC 1.1.1.428]
TLE2 (101804326): transducin-like enhancer protein 2 isoform X2 [K04497]
TLE3 (101802957): transducin-like enhancer protein 3 isoform X1 [K04497]
TLE4 (113840125): transducin-like enhancer protein 4 isoform X1 [K04497]
TLE1 (101801917): transducin-like enhancer protein 1 isoform X1 [K04497]
101804149: transducin-like enhancer protein 1 isoform X1 [K04497]
NCOR2 (101791213): LOW QUALITY PROTEIN: nuclear receptor corepressor 2 [K06065]
CIRSR (101802623): corepressor interacting with RBPJ 1 [K06066]
SPEN (101792876): msx2-interacting protein isoform X1 [K25100]
HDAC2 (101793506): histone deacetylase 2 [K06067; EC 3.5.1.98]
HDAC1 (119713656): histone deacetylase 1 [K06067; EC 3.5.1.98]
ATXN1L (101794164): ataxin-1-like isoform X1 [K23616]
ATXN1 (101803445): ataxin-1 [K23616]
